CTP biosynthesis via de novo pathway in Candidatus Regiella insecticola LSR1

Class: Pyrimidine metabolism. Proteins placed by automatic annotation (unreviewed entries).

Sub-pathway: UDP from UMP (UMPK route)
Step 1 of 1: UMP kinase (EC 2.7.4.22). Genes: pyrH (REG_1295, E0WTD8)
  UMP + ATP = UDP + ADP [RHEA:24400]

Sub-pathway: CTP from UDP
Step 2 of 2: CTP synthase (glutamine hydrolyzing) (EC 6.3.4.2). Genes: pyrG (REG_1182, E0WT38)
  UTP + L-glutamine + ATP + H2O = CTP + L-glutamate + ADP + phosphate + 2 H(+) [RHEA:26426]
  UTP + NH4(+) + ATP = CTP + ADP + phosphate + 2 H(+) [RHEA:16597]
  L-glutamine + H2O = L-glutamate + NH4(+) [RHEA:15889]
